Transport, extracellular in Desulfobulbus mediterraneus DSM 13871
Subsystem of EMBL GEMs Desulfobulbus mediterraneus DSM 13871, a genome-scale metabolic model of Desulfobulbus mediterraneus DSM 13871. It holds 25 reactions and 17 genes.
The model file names no subsystems; reactions are grouped by the subsystem or pathway that their identifiers have in BiGG, VMH, KEGG or MetaCyc, so a group may be only a fragment of its pathway.

reaction | equation | compartment | EC | gene rule | PMID
Acetaldehyde reversible transport | Acetaldehyde [extracellular space] <=> Acetaldehyde [cytosol] | several | - | none (spontaneous) | -
L alanine reversible transport via proton symport | L-Alanine [extracellular space] + H+ [extracellular space] <=> L-Alanine [cytosol] + H+ [cytosol] | several | - | WP_035245999.1 | -
Alanine-Sodium symporter | L-Alanine [extracellular space] + Sodium [extracellular space] => L-Alanine [cytosol] + Sodium [cytosol] | several | - | WP_035245999.1 | -
Choline transport via proton symport | Choline [extracellular space] + H+ [extracellular space] <=> Choline [cytosol] + H+ [cytosol] | several | - | - | -
CO2 transporter via diffusion | CO2 [extracellular space] <=> CO2 [cytosol] | several | - | none (spontaneous) | -
D lactate transport via proton symport | H+ [extracellular space] + D-Lactate [extracellular space] <=> H+ [cytosol] + D-Lactate [cytosol] | several | - | WP_028583131.1 | -
Ethanolamine transport via diffusion  extracellular | Ethanolamine [extracellular space] <=> Ethanolamine [cytosol] | several | - | - | -
Glycolate transport via proton symport, reversible | Glycolate [extracellular space] + H+ [extracellular space] <=> Glycolate [cytosol] + H+ [cytosol] | several | - | WP_028583131.1 | -
Glycine reversible transport via proton symport | Glycine [extracellular space] + H+ [extracellular space] <=> Glycine [cytosol] + H+ [cytosol] | several | - | WP_035245999.1 | -
H2O transport via diffusion | H2O [extracellular space] <=> H2O [cytosol] | several | - | none (spontaneous) | -
H2St | Hydrogen sulfide [extracellular space] <=> Hydrogen sulfide [cytosol] | several | - | none (spontaneous) | -
Potassium reversible transport  via proton symport | H+ [extracellular space] + Potassium [extracellular space] => H+ [cytosol] + Potassium [cytosol] | several | - | WP_028583166.1 or WP_051305393.1 | -
L lactate reversible transport via proton symport | H+ [extracellular space] + L-Lactate [extracellular space] <=> H+ [cytosol] + L-Lactate [cytosol] | several | - | WP_028583131.1 | -
Sodium proton antiporter  HNA is 11 | Sodium [cytosol] + H+ [extracellular space] => H+ [cytosol] + Sodium [extracellular space] | several | - | WP_028585615.1 or WP_051305533.1 | -
Sodium proton antiporter (H:NA is 1.5) | 2 Sodium [cytosol] + 3 H+ [extracellular space] => 3 H+ [cytosol] + 2 Sodium [extracellular space] | several | - | WP_035245444.1 | -
Ammonia reversible transport | Ammonium [extracellular space] <=> Ammonium [cytosol] | several | - | WP_028585977.1 or WP_084456370.1 (can also be spontaneous) | -
NO transport (diffusion) | Nitric oxide [extracellular space] <=> Nitric oxide [cytosol] | several | - | - | -
O2 transport  diffusion | O2 [extracellular space] <=> O2 [cytosol] | several | - | none (spontaneous) | -
Phosphate reversible transport via symport | H+ [extracellular space] + Phosphate [extracellular space] <=> H+ [cytosol] + Phosphate [cytosol] | several | - | WP_028583329.1 or WP_051305398.1 or WP_084456761.1 | -
L proline reversible transport via proton symport | H+ [extracellular space] + L-Proline [extracellular space] <=> H+ [cytosol] + L-Proline [cytosol] | several | - | WP_028583817.1 or WP_035247955.1 | -
SO4t4 2 | 2 Sodium [extracellular space] + Sulfate [extracellular space] => 2 Sodium [cytosol] + Sulfate [cytosol] | several | - | WP_028584088.1 | -
Spermidine transport out via proton antiport | Spermidine [cytosol] + H+ [extracellular space] => H+ [cytosol] + Spermidine [extracellular space] | several | - | WP_028585037.1 | -
Thiamine transport in via proton symport | H+ [extracellular space] + Thiamin [extracellular space] => H+ [cytosol] + Thiamin [cytosol] | several | - | - | -
Uracil transport via facilated diffusion | Uracil [extracellular space] <=> Uracil [cytosol] | several | - | WP_051305374.1 | -
Urea transport via facilitate diffusion | Urea [extracellular space] <=> Urea [cytosol] | several | - | - | -